A KEGG organism pathway
Organism: Paraconexibacter sp. AEG42_29 (Prokaryotes > Bacteria > Actinomycetota > Paraconexibacter)
Genes are placed on KEGG's reference pathway by orthology. The organism may not use every step.
Only part of this genome's gene assignments is listed here.

[Reactions]
- L-Selenocysteine => L-Alanine + Hydrogen selenide. L-Selenocysteine + Reduced acceptor <=> Hydrogen selenide + L-Alanine + Acceptor (R03599, EC 4.4.1.16). Catalysed by cysteine desulfurase / selenocysteine lyase: sufS_1 (DSM112329_02306), sufS_2 (DSM112329_04102).
- Selenate => Adenylyl selenate. ATP + Selenate <=> Diphosphate + Adenylyl selenate (R04929, EC 2.7.7.4). Catalysed by sulfate adenylyltransferase subunit 1: cysNC (DSM112329_05010); sulfate adenylyltransferase subunit 2: cysD (DSM112329_05009).
- L-Selenocysteine => L-Selenocystathionine. O-Phosphorylhomoserine + L-Selenocysteine <=> L-Selenocystathionine + Orthophosphate (R04944, EC 2.5.1.48). Catalysed by cystathionine gamma-synthase: metC (DSM112329_02479).
- Selenohomocysteine => L-Selenomethionine. Selenohomocysteine + 5-Methyltetrahydropteroyltri-L-glutamate <=> L-Selenomethionine + Tetrahydropteroyltri-L-glutamate (R09365, EC 2.1.1.13). Catalysed by 5-methyltetrahydrofolate--homocysteine methyltransferase: metH (DSM112329_01467).
- L-Selenomethionine => Selenomethionyl-tRNA(Met). ATP + L-Selenomethionine + tRNA(Met) <=> AMP + Diphosphate + Selenomethionyl-tRNA(Met) (R04773, EC 6.1.1.10). Catalysed by methionyl-tRNA synthetase: metG (DSM112329_04357).
- L-Selenocysteine => L-Selenocystathionine. O-Succinyl-L-homoserine + L-Selenocysteine <=> L-Selenocystathionine + Succinate (R04946, EC 2.5.1.48). Catalysed by cystathionine gamma-synthase: metC.

Name of this pathway: Selenocompound metabolism - Paraconexibacter sp. AEG42_29
KEGG pathway parq00450
Class: Metabolism > Metabolism of other amino acids
